# Central carbon metabolism in cancer - Canis lupus familiaris (dog)
KEGG pathway cfa05230
Organism: Canis lupus familiaris (dog) (Eukaryotes > Animals > Mammals > Carnivora)
Genes are placed on KEGG's reference pathway by orthology. The organism may not use every step.
Class: Human Diseases > Cancer: overview

Malignant transformation of cells requires specific adaptations of cellular metabolism to support growth and survival. In the early twentieth century, Otto Warburg established that there are fundamental differences in the central metabolic pathways operating in malignant tissue. He showed that cancer cells consume a large amount of glucose, maintain high rate of glycolysis and convert a majority of glucose into lactic acid even under normal oxygen concentrations (Warburg's Effects). More recently, it has been recognized that the 'Warburg effect' encompasses a similarly increased utilization of glutamine. From the intermediate molecules provided by enhanced glycolysis and glutaminolysis, cancer cells synthesize most of the macromolecules required for the duplication of their biomass and genome. These cancer-specific alterations represent a major consequence of genetic mutations and the ensuing changes of signalling pathways in cancer cells. Three transcription factors, c-MYC, HIF-1 and p53, are key regulators and coordinate regulation of cancer metabolism in different ways, and many other oncogenes and tumor suppressor genes cluster along the signaling pathways that regulate c-MYC, HIF-1 and p53.

Interactions and regulation (reference wiring, genes placed by orthology)
* TP53 indirectly activates SCO2.
* SIRT6 inhibits MYC and HIF1A.
* KIT group (KIT, MET, RET, EGFR, ERBB2, NTRK1, NTRK3, PDGFRA, PDGFRB, FGFR1, FGFR2, FGFR3, FLT3) indirectly activates HRAS/KRAS/NRAS.
* HRAS/KRAS/NRAS activates RAF1.
* RAF1 activates MAP2K1/MAP2K2 by phosphorylation.
* MAP2K1/MAP2K2 activates MAPK3/MAPK1 by phosphorylation.
* MAPK3/MAPK1 activates MYC by phosphorylation.
* MYC induces expression of GLS2/GLS, SLC1A5, SLC2A2, SLC2A1, HK2 group (HK2, HK1, HKDC1, HK3), PGAM2/PGAM1, PKM and LDHA group (LDHA, LDHC, LDHB, LDHAL6B, 100684709 [LDH], 100685603 [LDH], 100686034 [LDH], 102153001 [LDH], 485449 [LDH], 490690 [LDH], 609911 [LDH]).
* TP53 has lost its interaction with SCO2.
* TP53 has lost its interaction with SLC2A1/SLC2A2.
* SIRT6 has lost its interaction with MYC and HIF1A.
* HIF1A induces expression of SLC2A1, HK2 group, PGAM2/PGAM1, LDHA group, PKM, PFKM/PFKP/PFKL and PDK1/478801 [PDK1].
* EGFR indirectly activates PIK3CB group (PIK3CB, PIK3CG, PIK3CA, PIK3CD, PIK3R1, PIK3R2, PIK3R5, 100856339 [PIK3R1_2_3]).
* PIK3CB group indirectly activates AKT3/AKT2/AKT1.
* AKT3/AKT2/AKT1 indirectly activates MTOR.
* MTOR indirectly activates HIF1A and SLC7A5.
* ERBB2 indirectly activates PIK3CB group.
* MET indirectly activates PIK3CB group.
* TP53 has lost its interaction with TIGAR and PTEN.
* PDK1/478801 [PDK1] inhibits PDHA2/PDHB.

Genes
* 100684709: LOW QUALITY PROTEIN: L-lactate dehydrogenase A chain-like [K00016; EC 1.1.1.27]
* 100685603: LOW QUALITY PROTEIN: L-lactate dehydrogenase A chain-like [K00016; EC 1.1.1.27]
* 100686034: LOW QUALITY PROTEIN: L-lactate dehydrogenase A chain-like [K00016; EC 1.1.1.27]
* 102153001: L-lactate dehydrogenase B chain-like [K00016; EC 1.1.1.27]
* LDHA (476882): L-lactate dehydrogenase A chain isoform X8 [K00016; EC 1.1.1.27]
* LDHC (476883): L-lactate dehydrogenase C chain isoform 1 [K00016; EC 1.1.1.27]
* LDHB (477675): L-lactate dehydrogenase B chain [K00016; EC 1.1.1.27]
* LDHAL6B (484048): L-lactate dehydrogenase A-like 6B [K00016; EC 1.1.1.27]
* 485449: LOW QUALITY PROTEIN: L-lactate dehydrogenase A chain-like [K00016; EC 1.1.1.27]
* 490690: L-lactate dehydrogenase A chain-like [K00016; EC 1.1.1.27]
* 609911: LOW QUALITY PROTEIN: L-lactate dehydrogenase B chain-like [K00016; EC 1.1.1.27]
* IDH1 (478889): isocitrate dehydrogenase [NADP] cytoplasmic [K00031; EC 1.1.1.42]
* IDH2 (479043): LOW QUALITY PROTEIN: isocitrate dehydrogenase [NADP], mitochondrial [K00031; EC 1.1.1.42]
* PDHA2 (119867228): LOW QUALITY PROTEIN: pyruvate dehydrogenase E1 component subunit alpha, testis-specific form, mitochondrial isoform X3 [K00161; EC 1.2.4.1]
* PDHB (476574): pyruvate dehydrogenase E1 component subunit beta, mitochondrial [K00162; EC 1.2.4.1]
* HK2 (100856448): hexokinase-2 [K00844; EC 2.7.1.1]
* HK1 (479234): hexokinase-1 isoform X1 [K00844; EC 2.7.1.1]
* HKDC1 (489019): hexokinase HKDC1 isoform X5 [K00844; EC 2.7.1.1]
* HK3 (489096): hexokinase-3 [K00844; EC 2.7.1.1]
* PFKM (403849): ATP-dependent 6-phosphofructokinase, muscle type isoform X7 [K00850; EC 2.7.1.11]
* PFKP (478019): ATP-dependent 6-phosphofructokinase, platelet type isoform X1 [K00850; EC 2.7.1.11]
* PFKL (487797): ATP-dependent 6-phosphofructokinase, liver type isoform X2 [K00850; EC 2.7.1.11]
* PKM (403874): pyruvate kinase PKM isoform X8 [K00873; EC 2.7.1.40]
* PIK3CB (477085): phosphatidylinositol 4,5-bisphosphate 3-kinase catalytic subunit beta isoform [K00922; EC 2.7.1.153]
* PIK3CG (483266): phosphatidylinositol 4,5-bisphosphate 3-kinase catalytic subunit gamma isoform isoform X2 [K00922; EC 2.7.1.153]
* PIK3CA (488084): phosphatidylinositol 4,5-bisphosphate 3-kinase catalytic subunit alpha isoform [K00922; EC 2.7.1.153]
* PIK3CD (489644): phosphatidylinositol 4,5-bisphosphate 3-kinase catalytic subunit delta isoform isoform X3 [K00922; EC 2.7.1.153]
* PTEN (403832): phosphatidylinositol 3,4,5-trisphosphate 3-phosphatase and dual-specificity protein phosphatase PTEN [K01110; EC 3.1.3.16, 3.1.3.48, 3.1.3.67]
* GLS2 (100686499): glutaminase liver isoform, mitochondrial isoform X1 [K01425; EC 3.5.1.2]
* GLS (488448): LOW QUALITY PROTEIN: glutaminase kidney isoform, mitochondrial isoform X2 [K01425; EC 3.5.1.2]
* PGAM2 (475495): phosphoglycerate mutase 2 [K01834; EC 5.4.2.11]
* PGAM1 (477786): phosphoglycerate mutase 1 [K01834; EC 5.4.2.11]
* 100856339: phosphatidylinositol 3-kinase regulatory subunit gamma isoform X1 [K02649]
* PIK3R1 (487235): phosphatidylinositol 3-kinase regulatory subunit alpha isoform X1 [K02649]
* PIK3R2 (609956): phosphatidylinositol 3-kinase regulatory subunit beta [K02649]
* PIK3R5 (612805): phosphoinositide 3-kinase regulatory subunit 5 isoform X1 [K02649]
* HRAS (403735): GTPase HRas isoform 1 [K02833]
* NTRK1 (490404): high affinity nerve growth factor receptor isoform X1 [K03176; EC 2.7.10.1]
* EGFR (404306): epidermal growth factor receptor isoform X1 [K04361; EC 2.7.10.1]
* FGFR1 (100856477): fibroblast growth factor receptor 1 isoform X1 [K04362; EC 2.7.10.1]
* PDGFRA (442860): platelet-derived growth factor receptor alpha [K04363; EC 2.7.10.1]
* RAF1 (484648): RAF proto-oncogene serine/threonine-protein kinase isoform X1 [K04366; EC 2.7.11.1]
* MAP2K1 (478347): dual specificity mitogen-activated protein kinase kinase 1 [K04368; EC 2.7.12.2]
* MAP2K2 (611939): dual specificity mitogen-activated protein kinase kinase 2 [K04369; EC 2.7.12.2]
* MAPK3 (100855877): mitogen-activated protein kinase 3 [K04371; EC 2.7.11.24]
* MAPK1 (477575): mitogen-activated protein kinase 1 [K04371; EC 2.7.11.24]
* MAPK3 (479790): mitogen-activated protein kinase 3 [K04371; EC 2.7.11.24]
* MYC (403924): myc proto-oncogene protein [K04377]
* TP53 (403869): cellular tumor antigen p53 [K04451]
* AKT3 (442964): RAC-gamma serine/threonine-protein kinase isoform X8 [K04456; EC 2.7.11.1]
* AKT2 (449021): RAC-beta serine/threonine-protein kinase [K04456; EC 2.7.11.1]
* AKT1 (490878): RAC-alpha serine/threonine-protein kinase [K04456; EC 2.7.11.1]
* ERBB2 (403883): receptor tyrosine-protein kinase erbB-2 precursor [K05083; EC 2.7.10.1]
* PDGFRB (442985): platelet-derived growth factor receptor beta precursor [K05089; EC 2.7.10.1]
* KIT (403811): mast/stem cell growth factor receptor Kit precursor [K05091; EC 2.7.10.1]
* FLT3 (486025): receptor-type tyrosine-protein kinase FLT3 precursor [K05092; EC 2.7.10.1]
* FGFR2 (415125): fibroblast growth factor receptor 2 precursor [K05093; EC 2.7.10.1]
* FGFR3 (488808): fibroblast growth factor receptor 3 isoform X1 [K05094; EC 2.7.10.1]
* MET (403438): hepatocyte growth factor receptor precursor [K05099; EC 2.7.10.1]
* NTRK3 (100856261): NT-3 growth factor receptor isoform X1 [K05101; EC 2.7.10.1]
* RET (403494): proto-oncogene tyrosine-protein kinase receptor Ret [K05126; EC 2.7.10.1]
* SLC1A5 (484425): neutral amino acid transporter B(0) [K05616]
* MTOR (478232): serine/threonine-protein kinase mTOR isoform X5 [K07203; EC 2.7.11.1]
* SLC2A1 (482437): solute carrier family 2, facilitated glucose transporter member 1 [K07299]
* SLC2A2 (488165): solute carrier family 2, facilitated glucose transporter member 2 isoform X2 [K07593]
* KRAS (403871): GTPase KRas isoform X1 [K07827]
* NRAS (403872): GTPase NRas [K07828]
* SLC16A3 (483379): monocarboxylate transporter 4 [K08180]
* HIF1A (480348): hypoxia-inducible factor 1-alpha [K08268]
* SIRT3 (475933): NAD-dependent protein deacetylase sirtuin-3, mitochondrial isoform X2 [K11413; EC 2.3.1.286]
* SIRT6 (485045): NAD-dependent protein deacetylase sirtuin-6 isoform X4 [K11416; EC 2.3.1.286]
* PDK1 (476828): pyruvate dehydrogenase (acetyl-transferring) kinase isozyme 1, mitochondrial isoform X1 [K12077; EC 2.7.11.2]
* 478801: LOW QUALITY PROTEIN: pyruvate dehydrogenase (acetyl-transferring) kinase isozyme 1, mitochondrial-like isoform X2 [K12077; EC 2.7.11.2]
* GCK (606490): hexokinase-4 isoform X1 [K12407; EC 2.7.1.2]
* SLC7A5 (489667): large neutral amino acids transporter small subunit 1 [K13780]
* TIGAR (486736): fructose-2,6-bisphosphatase TIGAR isoform X1 [K14634; EC 3.1.3.46]
* SCO2 (481187): protein SCO2 homolog, mitochondrial [K23755]
